Cell division > cell cycle organisation > cell cycle control > CYCLIN-dependent protein kinase inhibitor activities > inhibitor (SIM)
Cucumis sativus, MapMan bin assignment (MapMan store resource 536)

Identifier: 13.2.1.3.2
Parent bin: Cell division > cell cycle organisation > cell cycle control > CYCLIN-dependent protein kinase inhibitor activities

Genes assigned to this bin (16):
csav3_4g027460, csav3_4g024290, csav3_5g035790, csav3_1g034090, csav3_5g031210, csav3_4g025140, csav3_5g027140, csav3_2g032750, csav3_1g042810, csav3_1g031990, csav3_5g008200, csav3_1g014250, csav3_4g024960, csav3_2g024890, csav3_3g034820, csav3_6g016910
